Organism: Halopseudomonas yangmingensis. Proteins placed by automatic annotation (unreviewed entries).

Member: anhydro-N-acetylmuramic acid kinase (EC 2.7.1.170). Genes: anmK (SAMN05216217_11699, A0A1I4TYU7)
  1,6-anhydro-N-acetyl-beta-muramate + ATP + H2O = N-acetyl-D-muramate 6-phosphate + ADP + H(+) [RHEA:24952]

Pathway: 1,6-anhydro-N-acetylmuramate degradation (amino-sugar metabolism) in Halopseudomonas yangmingensis.
